MapMan bin: Cell cycle organisation > mitosis and meiosis > meiotic recombination > meiotic double strand break processing
Species: Cardamine hirsuta
Database: MapMan bin assignment (PLAZA 5.0)
Identifier: 13.3.5.3
Parent bin: Cell cycle organisation > mitosis and meiosis > meiotic recombination
Child terms with annotated genes: Cell cycle organisation > mitosis and meiosis > meiotic recombination > meiotic double strand break processing > MRE11-RAD50-NBS1 (MRN) complex (3); Cell cycle organisation > mitosis and meiosis > meiotic recombination > meiotic double strand break processing > regulatory protein for RAD50 nuclear import (PHS1) (1); Cell cycle organisation > mitosis and meiosis > meiotic recombination > meiotic double strand break processing > ssDNA endonuclease (COM1/SAE2) (1)

Cell cycle organisation > mitosis and meiosis > meiotic recombination > meiotic double strand break processing > MRE11-RAD50-NBS1 (MRN) complex (3):
- CARHR125720
- CARHR267540
- CARHR076680

Cell cycle organisation > mitosis and meiosis > meiotic recombination > meiotic double strand break processing > regulatory protein for RAD50 nuclear import (PHS1) (1):
- CARHR010890

Cell cycle organisation > mitosis and meiosis > meiotic recombination > meiotic double strand break processing > ssDNA endonuclease (COM1/SAE2) (1):
CARHR161840
